long-chain fatty acid activation

Organism: Ostreococcus lucimarinus
Source: OlucimarinusCyc enzyme list, placed on PMN pathways by enzyme name (computationally predicted pathway/genome database)

Identifier: PWY-5143
Synonyms: long-chain acyl-CoA synthetase pathway
Pathway class: Metabolite Activation; Fatty Acid and Lipid Biosynthesis
Evidence in the reference record: experimental

Summary (from the reference record of this pathway):
Acyl-CoA synthetases (ACS) are important in intracellular movements of fatty acids. Intracellular membranes are generally barriers of acyl-CoAs, thus fatty acid transport involves the generation of free fatty acids and subsequent activation to acyl-CoAs after crossing the membrane. Acyl-CoAs are substrates for the biosynthesis of seed storage lipids, membrane lipids, wax, cutin and suberin. In plant cells, ACS activity has been detected in plastids, oil bodies, peroxisomes, mitochondria, and the ER. The Arabidopsis genome has nine functional genes encoding acyl-CoA synthetase[PMID 12177484]. Genetic and biochemical evidence have sorted physiological roles for some of them. The plastidial LACS9 contributes to the activation of de novo synthesized fatty acids during their exporting from the chloroplast[PMID 12177483]. LACS6 and LACS7 are peroxisome-localized and are involved in fatty acids beta-oxidation (fatty acid β-oxidation II (peroxisome)) in the peroxisome[PMID 12366803]. LACS2 is required for cutin biosynthesis (cutin biosynthesis). LACS2 was shown to activate the cutin monomer 16-hydroxypalmitate[PMID 14973169]. The resulted 16-hydroxypalmitoyl-CoA is a substrate for the second hydroxylation to yield another cutin monomer 10,16-dihydroxypalmitate.

Reactions in order:
1. a long-chain fatty acid + coenzyme A + ATP => a long-chain fatty acyl-CoA + diphosphate + AMP (EC 6.2.1.3; RXN-7904)
   enzyme: Very long-chain acyl-CoA synthetase, encoded by EUGENE.1200010103, E_GWEUK.15.28.1, E_GWEUK.4.248.1, FGENESH1_PM.C_CHR_10000041, FGENESH1_PG.C_CHR_50020

Genes (5): EUGENE.1200010103, E_GWEUK.15.28.1, E_GWEUK.4.248.1, FGENESH1_PM.C_CHR_10000041, FGENESH1_PG.C_CHR_50020
